IMP biosynthesis via salvage pathway in Rhinoptilus africanus

Class: Purine metabolism. Proteins placed by automatic annotation (unreviewed entries).

Sub-pathway: IMP from hypoxanthine
Step 1 of 1: hypoxanthine phosphoribosyltransferase (EC 2.4.2.8). Genes: Prtfdc1 (RHIAFR_R05225, A0A7L1ITZ1)
  IMP + diphosphate = hypoxanthine + 5-phospho-alpha-D-ribose 1-diphosphate [RHEA:17973]
Step 1 of 1: hypoxanthine phosphoribosyltransferase (EC 2.4.2.8). Genes: Hprt1_0 (RHIAFR_R12461, A0A7L1IAN5)
  GMP + diphosphate = guanine + 5-phospho-alpha-D-ribose 1-diphosphate [RHEA:25424]
  IMP + diphosphate = hypoxanthine + 5-phospho-alpha-D-ribose 1-diphosphate [RHEA:17973]

Not placed at a step:
Other members. Genes: Ampd3 (RHIAFR_R05375, A0A7L1ICE5), Ampd1 (RHIAFR_R00077, A0A7L1IS38), Ampd2 (RHIAFR_R12821, A0A7L1J1S6)
